# Glycolysis / Gluconeogenesis - Infirmifilum uzonense
KEGG pathway thf00010
Organism: Infirmifilum uzonense (Prokaryotes > Archaea > Thermoproteota > Infirmifilum)
Projected from a reference pathway through KEGG orthologs, so not all of it need apply to this organism.
Class: Metabolism > Carbohydrate metabolism

Glycolysis is the process of converting glucose into pyruvate and generating small amounts of ATP (energy) and NADH (reducing power). It is a central pathway that produces important precursor metabolites: six-carbon compounds of glucose-6P and fructose-6P and three-carbon compounds of glycerone-P, glyceraldehyde-3P, glycerate-3P, phosphoenolpyruvate, and pyruvate. Acetyl-CoA, another important precursor metabolite, is produced by oxidative decarboxylation of pyruvate. When the enzyme genes of this pathway are examined in completely sequenced genomes, the reaction steps of three-carbon compounds from glycerone-P to pyruvate form a conserved core module, which is found in almost all organisms and which sometimes contains operon structures in bacterial genomes. Gluconeogenesis is a synthesis pathway of glucose from noncarbohydrate precursors. It is essentially a reversal of glycolysis with minor variations of alternative paths.

## Gluconeogenesis, oxaloacetate => fructose-6P (module M00003, complete in this genome)
1) Oxaloacetate => Phosphoenolpyruvate. ATP + Oxaloacetate <=> ADP + Phosphoenolpyruvate + CO2 (R00341, EC 4.1.1.49). Catalysed by phosphoenolpyruvate carboxykinase (ATP): MA03_01785.
2) Phosphoenolpyruvate <=> 2-Phospho-D-glycerate. 2-Phospho-D-glycerate <=> Phosphoenolpyruvate + H2O (R00658, EC 4.2.1.11). Catalysed by enolase 1/2/3: eno (MA03_00915).
3) 2-Phospho-D-glycerate <=> 3-Phospho-D-glycerate (R01518, EC 5.4.2.12). Catalysed by 2,3-bisphosphoglycerate-independent phosphoglycerate mutase: MA03_04510.
4) 3-Phospho-D-glycerate <=> 3-Phospho-D-glyceroyl phosphate. ATP + 3-Phospho-D-glycerate <=> ADP + 3-Phospho-D-glyceroyl phosphate (R01512, EC 2.7.2.3). Catalysed by phosphoglycerate kinase: MA03_05750.
5) 3-Phospho-D-glyceroyl phosphate <=> D-Glyceraldehyde 3-phosphate. D-Glyceraldehyde 3-phosphate + Orthophosphate + NAD+ <=> 3-Phospho-D-glyceroyl phosphate + NADH + H+ (R01061, EC 1.2.1.12). Catalysed by glyceraldehyde 3-phosphate dehydrogenase (phosphorylating): MA03_05770.
6) D-Glyceraldehyde 3-phosphate <=> Glycerone phosphate (R01015, EC 5.3.1.1). Catalysed by triosephosphate isomerase (TIM): MA03_05265.
7) Glycerone phosphate + D-Glyceraldehyde 3-phosphate <=> D-Fructose 1,6-bisphosphate. D-Fructose 1,6-bisphosphate <=> Glycerone phosphate + D-Glyceraldehyde 3-phosphate (R01068, EC 4.1.2.13). Catalysed by fructose 1,6-bisphosphate aldolase/phosphatase: MA03_00620; fructose-bisphosphate aldolase, class I: MA03_02070; fructose-bisphosphate aldolase / 2-amino-3,7-dideoxy-D-threo-hept-6-ulosonate synthase: MA03_02210, MA03_05420.
8) D-Fructose 1,6-bisphosphate => D-Fructose 6-phosphate. D-Fructose 1,6-bisphosphate + H2O <=> D-Fructose 6-phosphate + Orthophosphate (R00762, EC 3.1.3.11). Catalysed by fructose 1,6-bisphosphate aldolase/phosphatase: MA03_00620.

## Glycolysis (Embden-Meyerhof pathway), glucose => pyruvate (module M00001, partly present)
1) alpha-D-Glucose => alpha-D-Glucose 6-phosphate. ATP + alpha-D-Glucose <=> ADP + alpha-D-Glucose 6-phosphate (R01786, EC 2.7.1.2). Catalysed by glucokinase: MA03_05055.
2) alpha-D-Glucose 6-phosphate <=> D-Fructose 6-phosphate (R13199, EC 5.3.1.9). Catalysed by glucose/mannose-6-phosphate isomerase: MA03_06015.
3) D-Fructose 6-phosphate => D-Fructose 1,6-bisphosphate. Reaction R00756 or R05805. No gene is listed for this step.
4) D-Fructose 1,6-bisphosphate <=> Glycerone phosphate + D-Glyceraldehyde 3-phosphate. Reaction R01068 (MA03_00620, MA03_02070, MA03_02210, MA03_05420), as in step 7 of module M00003.
5) Glycerone phosphate <=> D-Glyceraldehyde 3-phosphate. Reaction R01015 (MA03_05265), as in step 6 of module M00003.
6) D-Glyceraldehyde 3-phosphate <=> 3-Phospho-D-glyceroyl phosphate. Reaction R01061 (MA03_05770), as in step 5 of module M00003.
7) 3-Phospho-D-glyceroyl phosphate <=> 3-Phospho-D-glycerate. Reaction R01512 (MA03_05750), as in step 4 of module M00003.
8) 3-Phospho-D-glycerate <=> 2-Phospho-D-glycerate. Reaction R01518 (MA03_04510), as in step 3 of module M00003.
9) 2-Phospho-D-glycerate <=> Phosphoenolpyruvate. Reaction R00658 (eno), as in step 2 of module M00003.
10) Phosphoenolpyruvate => Pyruvate. Reaction R00200. No gene is listed for this step.

## Further reactions
* Pyruvate <=> Acetyl-CoA. 2 Reduced ferredoxin + Acetyl-CoA + CO2 + 2 H+ <=> 2 Oxidized ferredoxin + Pyruvate + CoA (R01196, EC 1.2.7.1, 1.2.7.11). Catalysed by pyruvate ferredoxin oxidoreductase alpha subunit: MA03_06860, porA (MA03_07670); pyruvate ferredoxin oxidoreductase beta subunit: MA03_06855, MA03_07675; pyruvate ferredoxin oxidoreductase delta subunit: MA03_06865, MA03_07665; pyruvate ferredoxin oxidoreductase gamma subunit: MA03_06870, MA03_07660; 2-oxoglutarate/2-oxoacid ferredoxin oxidoreductase subunit alpha: MA03_04020, MA03_04840; 2-oxoglutarate/2-oxoacid ferredoxin oxidoreductase subunit beta: MA03_04015, MA03_04845.
* beta-D-Glucose => beta-D-Glucose 6-phosphate. ATP + beta-D-Glucose <=> ADP + beta-D-Glucose 6-phosphate (R01600, EC 2.7.1.2). Catalysed by glucokinase: MA03_05055.
* alpha-D-Glucose 6-phosphate <=> beta-D-Glucose 6-phosphate (R02739, EC 5.3.1.9). Catalysed by glucose/mannose-6-phosphate isomerase: MA03_06015.
* alpha-D-Glucose 6-phosphate <=> beta-D-Fructose 6-phosphate (R02740, EC 5.3.1.9). Catalysed by glucose/mannose-6-phosphate isomerase: MA03_06015.
* D-Glyceraldehyde 3-phosphate => 3-Phospho-D-glycerate. D-Glyceraldehyde 3-phosphate + NADP+ + H2O <=> 3-Phospho-D-glycerate + NADPH + H+ (R01058, EC 1.2.1.90). Catalysed by glyceraldehyde-3-phosphate dehydrogenase [NAD(P)+]: MA03_02735.
* D-Glyceraldehyde 3-phosphate => 3-Phospho-D-glycerate. D-Glyceraldehyde 3-phosphate + NAD+ + H2O <=> 3-Phospho-D-glycerate + NADH + H+ (R10860, EC 1.2.1.90). Catalysed by glyceraldehyde-3-phosphate dehydrogenase [NAD(P)+]: MA03_02735.
* Pyruvate <=> Phosphoenolpyruvate. ATP + Pyruvate + H2O <=> AMP + Phosphoenolpyruvate + Orthophosphate (R00199, EC 2.7.9.2). Catalysed by pyruvate, water dikinase: MA03_06660.
* Acetyl-CoA => Acetate. ATP + Acetate + CoA <=> ADP + Acetyl-CoA + Orthophosphate (R00229, EC 6.2.1.13). Catalysed by acetate---CoA ligase (ADP-forming) subunit alpha: MA03_08275; acetate---CoA ligase (ADP-forming) subunit beta: MA03_00930; acetate---CoA ligase (ADP-forming): MA03_06595.
* Acetate => Acetyl-CoA. ATP + Acetate + CoA <=> AMP + Diphosphate + Acetyl-CoA (R00235, EC 6.2.1.1). Catalysed by acetyl-CoA synthetase: MA03_05485.
* D-Glucose 1-phosphate <=> alpha-D-Glucose 6-phosphate (R00959, EC 5.4.2.2). Catalysed by phosphomannomutase / phosphoglucomutase: MA03_05525.

## Compounds on the reference map, across all species
Pyruvate; Acetyl-CoA; D-Glucose; Acetate; Oxaloacetate; Thiamin diphosphate; Phosphoenolpyruvate; Acetaldehyde; D-Fructose 6-phosphate; D-Glucose 1-phosphate; Glycerone phosphate; D-Glyceraldehyde 3-phosphate; (S)-Lactate; 3-Phospho-D-glycerate; beta-D-Glucose; 3-Phospho-D-glyceroyl phosphate; alpha-D-Glucose; D-Fructose 1,6-bisphosphate; Ethanol; 2-Phospho-D-glycerate; alpha-D-Glucose 6-phosphate; 2,3-Bisphospho-D-glycerate; beta-D-Glucose 6-phosphate; Salicin; 2-(alpha-Hydroxyethyl)thiamine diphosphate; Arbutin; Arbutin 6-phosphate; Salicin 6-phosphate; Enzyme N6-(lipoyl)lysine; Enzyme N6-(dihydrolipoyl)lysine; [Dihydrolipoyllysine-residue acetyltransferase] S-acetyldihydrolipoyllysine

## Modules complete in this genome
* Gluconeogenesis, oxaloacetate => fructose-6P (M00003)
* Pyruvate oxidation, pyruvate => acetyl-CoA (M00307)

## Related pathways
* Citrate cycle (TCA cycle); Pentose phosphate pathway; Starch and sucrose metabolism; Pyruvate metabolism; Propanoate metabolism; Carbon fixation by Calvin cycle
